Urea degradation in Thalassococcus halodurans

Class: Nitrogen metabolism. Proteins placed by automatic annotation (unreviewed entries).

Sub-pathway: CO(2) and NH(3) from urea (urease route)
Step 1 of 1: urease (EC 3.5.1.5). Genes: ureB (SAMN04488045_3085, A0A1H6AQ84), ureC (SAMN04488045_3082, A0A1H6AR23), ureA (SAMN04488045_3087, A0A1H6AR90)
  urea + 2 H2O + H(+) = hydrogencarbonate + 2 NH4(+) [RHEA:20557]
